Thymidylate biosynthesis in Neisseria gonorrhoeae FA 1090

Genome GCF_000006845.1 (Betaproteobacteria); 4 of 7 orthologous groups present.

- Dcd, dCTP deaminase (COG0717; EC 3.5.4.13): NGO_RS02155 (WP_003687863.1, 188 aa)
- Dut, dUTP pyrophosphatase (dUTPase) (COG0756; EC 3.6.1.23): NGO_RS02365 (WP_010951049.1, 150 aa)
- ThyA, Thymidylate synthase (COG0207; EC 2.1.1.45): NGO_RS06745 (WP_003691712.1, 264 aa)
- Tmk, Thymidylate kinase (COG0125; EC 2.7.4.9): NGO_RS01215 (WP_003687582.1, 206 aa), NGO_RS04835 (WP_228841304.1, 83 aa)
Not found in this genome: NrdD (COG1328), Dut2 (COG4508), ThyX (COG1351)
